Reactions with no subsystem in Mucinivorans hirudinis
Subsystem of EMBL GEMs Mucinivorans hirudinis, a genome-scale metabolic model of Mucinivorans hirudinis. It holds 8 reactions and 6 genes.

- 2-Hydroxyhepta-2-4-dienedioate <-> 2-Oxohept-3-ene-1,7-dioate in the cytosol. 2-hydroxyhepta-2,4-diene-1,7-dioate isomerase, no gene assigned.
- 5-Formamido-1-(5-phospho-D-ribosyl)imidazole-4-carboxamide -> H2O + IMP in the cytosol. IMP cyclohydrolase (EC 3.5.4.10), encoded by WP_038655626.1.
- 3-Phospho-D-glyceroyl phosphate + ADP <-> 3-Phospho-D-glycerate + ATP in the cytosol. Phosphoglycerate kinase, encoded by WP_038655573.1.
- 3-Phospho-D-glycerate <-> D-Glycerate 2-phosphate in the cytosol. Phosphoglycerate mutase (EC 5.4.2.12), encoded by WP_038654273.1 or WP_038656115.1.
- 2 Reduced glutathione + S-Sulfo-L-cysteine <-> L-Cysteine + Oxidized glutathione + H+ + Sulfite in the cytosol. SCYSSL, no gene assigned.
- 0.000215957 10-Formyltetrahydrofolate + 0.497466 L-Alanine + 0.000215957 S-Adenosyl-L-methionine + 0.286451 L-Arginine + 0.233442 L-Asparagine + 0.233442 L-Aspartate + 52.4155 ATP + 0.00504062 Calcium + 0.00504062 Chloride + 0.000557809 CoA + 9.68419e-05 Co2+ + 0.129292 CTP + 0.000686609 Cu2+ + 0.0886878 L-Cysteine + 0.0253397 DATP + 0.0261638 DCTP + 0.0261638 DGTP + 0.0253397 DTTP + 0.000215957 FAD + 0.00650293 Fe2+ + 0.00756142 Fe3+ + 0.254849 L-Glutamine + 0.254849 L-Glutamate + 0.59329 Glycine + 0.208303 GTP + 47.0666 H2O + 0.0917461 L-Histidine + 0.281354 L-Isoleucine + 0.189029 Potassium + 0.436303 L-Leucine + 0.332324 L-Lysine + 0.148832 L-Methionine + 0.00840103 Magnesium + 0.000215957 5,10-Methylenetetrahydrofolate + 0.000669178 Mn2+ + 9.68419e-05 Menaquinol 8 + 0.00177318 NAD+ + 0.000432883 NADP+ + 0.179414 L-Phenylalanine + 0.214074 L-Proline + 0.000215957 Pyridoxal 5'-phosphate + 0.000215957 Riboflavin + 0.208977 L-Serine + 0.004201 Sulfate + 0.000215957 5,6,7,8-Tetrahydrofolate + 0.000215957 Thiamine diphosphate + 0.245675 L-Threonine + 0.0550478 L-Tryptophan + 0.133541 L-Tyrosine + 0.0968419 Undecaprenyl-diphospho-N-acetylmuramoyl-(N-acetylglucosamine)-L-ala-D-glu-meso-2,6-diaminopimeloyl-D-ala-D-ala + 0.139553 UTP + 0.409798 L-Valine + 0.000330231 Zinc -> 52.2462 ADP + 52.2462 H+ + 52.242 Phosphate + 0.749462 Diphosphate in the cytosol. Biomass reaction, no gene assigned.
- H+ + NADH + 2 NADP+ + Ferredoxin (reduced form 4:2) -> NAD+ + 2 NADPH + Ferredoxin (oxidized form 4:2) in the cytosol. Ferredoxin : nadp reductase, encoded by WP_038654313.1.
- CoA + Pyruvate + Ferredoxin (oxidized form 4:2) <-> Acetyl-CoA + CO2 + H+ + Ferredoxin (reduced form 4:2) in the cytosol. Pyruvate synthase, encoded by WP_038656084.1.